A KEGG organism pathway
Organism: Flavobacterium sediminilitoris (Prokaryotes > Bacteria > Bacteroidota > Flavobacterium)
The steps and any description are KEGG's general ones. This genome's genes are matched to them by orthology.

Reaction sequence 1
Step 1: D-Fructose 6-phosphate + D-Glyceraldehyde 3-phosphate <=> D-Erythrose 4-phosphate + D-Xylulose 5-phosphate (R01067, EC 2.2.1.1). Catalysed by transketolase: LXD69_10910, LXD69_10915.
Step 2: D-Erythrose 4-phosphate + D-Fructose 6-phosphate <=> Sedoheptulose 7-phosphate + D-Glyceraldehyde 3-phosphate. Sedoheptulose 7-phosphate + D-Glyceraldehyde 3-phosphate <=> D-Erythrose 4-phosphate + D-Fructose 6-phosphate (R08575, EC 2.2.1.2). Catalysed by transaldolase: fsa (LXD69_14005).
Step 3: Sedoheptulose 7-phosphate + D-Glyceraldehyde 3-phosphate <=> D-Ribose 5-phosphate + D-Xylulose 5-phosphate (R01641, EC 2.2.1.1). Catalysed by transketolase: LXD69_10910, LXD69_10915.
Step 4: D-Xylulose 5-phosphate <=> D-Ribulose 5-phosphate. D-Ribulose 5-phosphate <=> D-Xylulose 5-phosphate (R01529, EC 5.1.3.1). Catalysed by ribulose-phosphate 3-epimerase: rpe (LXD69_08555).
Step 5: D-Ribulose 5-phosphate <=> D-Ribose 5-phosphate. D-Ribose 5-phosphate <=> D-Ribulose 5-phosphate (R01056, EC 5.3.1.6). Catalysed by ribose 5-phosphate isomerase B: rpiB (LXD69_05255).

Reaction sequence 2 (genes listed for only part of it)
Step 1: beta-D-Glucose 6-phosphate => D-Glucono-1,5-lactone 6-phosphate. Reaction R02736 or R10907. No gene is listed for this step.
Step 2: D-Glucono-1,5-lactone 6-phosphate => 6-Phospho-D-gluconate. Reaction R02035. No gene is listed for this step.
Step 3: 6-Phospho-D-gluconate => D-Ribulose 5-phosphate. Reaction R01528 or R10221. No gene is listed for this step.
Step 4: D-Ribulose 5-phosphate <=> D-Xylulose 5-phosphate. Reaction R01529 (rpe), as in step 4 of reaction sequence 1.
Step 5: From the product of step 3: D-Ribulose 5-phosphate <=> D-Ribose 5-phosphate. Reaction R01056 (rpiB), as in step 5 of reaction sequence 1.
Step 6: D-Ribose 5-phosphate + D-Xylulose 5-phosphate <=> Sedoheptulose 7-phosphate + D-Glyceraldehyde 3-phosphate. Reaction R01641 (LXD69_10910, LXD69_10915), as in step 3 of reaction sequence 1.
Step 7: Sedoheptulose 7-phosphate + D-Glyceraldehyde 3-phosphate <=> D-Erythrose 4-phosphate + D-Fructose 6-phosphate. Reaction R08575 (fsa), as in step 2 of reaction sequence 1.
Step 8: D-Erythrose 4-phosphate + D-Xylulose 5-phosphate <=> D-Fructose 6-phosphate + D-Glyceraldehyde 3-phosphate. Reaction R01067 (LXD69_10910, LXD69_10915), as in step 1 of reaction sequence 1.
Step 9: D-Fructose 6-phosphate <=> alpha-D-Glucose 6-phosphate. alpha-D-Glucose 6-phosphate <=> D-Fructose 6-phosphate (R13199, EC 5.3.1.9). Catalysed by glucose-6-phosphate isomerase: pgi (LXD69_05990).
Step 10: alpha-D-Glucose 6-phosphate <=> beta-D-Glucose 6-phosphate (R02739, EC 5.3.1.9). Catalysed by glucose-6-phosphate isomerase: pgi.

Reaction sequence 3 (genes listed for only part of it)
Step 1: D-Ribulose 5-phosphate + Formaldehyde <=> D-arabino-Hex-3-ulose 6-phosphate. Reaction R05338. No gene is listed for this step.
Step 2: D-arabino-Hex-3-ulose 6-phosphate <=> D-Fructose 6-phosphate. Reaction R05339. No gene is listed for this step.
Step 3: D-Fructose 6-phosphate => D-Fructose 1,6-bisphosphate. ATP + D-Fructose 6-phosphate <=> ADP + D-Fructose 1,6-bisphosphate (R00756, EC 2.7.1.11). Catalysed by 6-phosphofructokinase 1: pfkA (LXD69_12560).
Step 4: D-Fructose 1,6-bisphosphate <=> D-Glyceraldehyde 3-phosphate. D-Fructose 1,6-bisphosphate <=> Glycerone phosphate + D-Glyceraldehyde 3-phosphate (R01068, EC 4.1.2.13). Catalysed by fructose-bisphosphate aldolase, class II: fbaA (LXD69_08015).

Further reactions
  D-Ribose 5-phosphate <=> 5-Phospho-alpha-D-ribose 1-diphosphate. ATP + D-Ribose 5-phosphate <=> AMP + 5-Phospho-alpha-D-ribose 1-diphosphate (R01049, EC 2.7.6.1). Catalysed by ribose-phosphate pyrophosphokinase: LXD69_04150, prs (LXD69_04565).
  D-Fructose 1,6-bisphosphate => D-Fructose 6-phosphate. D-Fructose 1,6-bisphosphate + H2O <=> D-Fructose 6-phosphate + Orthophosphate (R00762, EC 3.1.3.11). Catalysed by fructose-1,6-bisphosphatase I: fbp (LXD69_03865).
  alpha-D-Glucose 6-phosphate <=> beta-D-Fructose 6-phosphate (R02740, EC 5.3.1.9). Catalysed by glucose-6-phosphate isomerase: pgi.
  alpha-D-Ribose 1-phosphate <=> D-Ribose 5-phosphate (R01057, EC 5.4.2.2). Catalysed by phosphoglucomutase: LXD69_09830.
  2-Deoxy-D-ribose 5-phosphate <=> D-Glyceraldehyde 3-phosphate. 2-Deoxy-D-ribose 5-phosphate <=> D-Glyceraldehyde 3-phosphate + Acetaldehyde (R01066, EC 4.1.2.4). Catalysed by deoxyribose-phosphate aldolase: deoC (LXD69_07770).

Name of this pathway: Pentose phosphate pathway - Flavobacterium sediminilitoris
KEGG pathway fsd00030
Class: Metabolism > Carbohydrate metabolism

The pentose phosphate pathway is a process of glucose turnover that produces NADPH as reducing equivalents and pentoses as essential parts of nucleotides. There are two different phases in the pathway. One is irreversible oxidative phase in which glucose-6P is converted to ribulose-5P by oxidative decarboxylation, and NADPH is generated. The other is reversible non-oxidative phase in which phosphorylated sugars are interconverted to generate xylulose-5P, ribulose-5P, and ribose-5P. Phosphoribosyl pyrophosphate (PRPP) formed from ribose-5P is an activated compound used in the biosynthesis of histidine and purine/pyrimidine nucleotides. This pathway map also shows the Entner-Doudoroff pathway where 6-P-gluconate is dehydrated and then cleaved into pyruvate and glyceraldehyde-3P.

Modules complete in this genome
  PRPP biosynthesis, ribose-5P => PRPP (M00005)
  Pentose phosphate pathway, non-oxidative phase, fructose-6P => ribose-5P (M00007)
